Organism: Sediminibacterium goheungense. Proteins placed by automatic annotation (unreviewed entries).

Sub-pathway: pyridoxine 5'-phosphate from D-erythrose 4-phosphate
Step 3 of 5: phosphoserine transaminase (EC 2.6.1.52). Genes: serC (BC659_1137, A0A4R6J4B6)
  4-(phosphooxy)-L-threonine + 2-oxoglutarate = (R)-3-hydroxy-2-oxo-4-phosphooxybutanoate + L-glutamate [RHEA:16573]
  O-phospho-L-serine + 2-oxoglutarate = 3-phosphooxypyruvate + L-glutamate [RHEA:14329]
Step 5 of 5: pyridoxine 5'-phosphate synthase (EC 2.6.99.2). Genes: pdxJ (BC659_2762, A0A4V3C4G0)
  3-amino-2-oxopropyl phosphate + 1-deoxy-D-xylulose 5-phosphate = pyridoxine 5'-phosphate + phosphate + 2 H2O + H(+) [RHEA:15265]

Pathway: pyridoxine 5'-phosphate biosynthesis (cofactor biosynthesis) in Sediminibacterium goheungense.
